Heme biosynthesis in Rugamonas DEMB1

Genome GCF_029834475.1 (Betaproteobacteria); 12 of 14 orthologous groups present.

- GlnS, Glutamyl-tRNA synthetase (COG0008; EC 6.1.1.17): QC826_RS08895 (WP_279765253.1, 471 aa), QC826_RS22465 (WP_279762525.1, 587 aa), QC826_RS22685 (WP_279762569.1, 307 aa)
  tRNA(Glu) + L-glutamate + ATP = L-glutamyl-tRNA(Glu) + AMP + diphosphate
- HemA, Glutamyl-tRNA reductase (COG0373; EC 1.2.1.70): QC826_RS28720 (WP_279763463.1, 424 aa)
  (S)-4-amino-5-oxopentanoate + tRNA(Glu) + NADP(+) = L-glutamyl-tRNA(Glu) + NADPH + H(+)
- HemL, Glutamate-1-semialdehyde aminotransferase (COG0001; EC 5.4.3.8): QC826_RS01400 (WP_279764081.1, 454 aa), QC826_RS02810 (WP_279764309.1, 430 aa)
  (S)-4-amino-5-oxopentanoate = 5-aminolevulinate
- HemB, Delta-aminolevulinic acid dehydratase (porphobilinogen synthase) (COG0113; EC 4.2.1.24): QC826_RS27125 (WP_279763236.1, 338 aa)
  2 5-aminolevulinate = porphobilinogen + 2 H2O + H(+)
- HemD, Uroporphyrinogen-III synthase (COG1587; EC 4.2.1.75): QC826_RS18910 (WP_279761956.1, 268 aa)
  hydroxymethylbilane = uroporphyrinogen III + H2O
- HemE, Uroporphyrinogen-III decarboxylase (COG0407; EC 4.1.1.37): QC826_RS30275 (WP_093389298.1, 360 aa)
  uroporphyrinogen III + 4 H(+) = coproporphyrinogen III + 4 CO2
- HemF, Coproporphyrinogen III oxidase, oxygen-dependent (COG0408; EC 1.3.3.3): QC826_RS03920 (WP_279764491.1, 305 aa)
  coproporphyrinogen III + O2 + 2 H(+) = protoporphyrinogen IX + 2 CO2 + 2 H2O
- HemN, Coproporphyrinogen III oxidase, SAM-dependent (COG0635; EC 1.3.98.3): QC826_RS29605 (WP_279763610.1, 477 aa)
  coproporphyrinogen III + 2 S-adenosyl-L-methionine = protoporphyrinogen IX + 2 5'-deoxyadenosine + 2 L-methionine + 2 CO2
- FldA, Protoporphyrinogen IX dehydrogenase (menaquionone) (COG0716; EC 1.3.5.3): QC826_RS09435 (WP_279765351.1, 167 aa)
  protoporphyrinogen IX + 3 a quinone = protoporphyrin IX + 3 a quinol
- HemY, Protoporphyrinogen IX oxidase (COG1232; EC 1.3.3.4): QC826_RS17585 (WP_279761769.1, 549 aa)
  protoporphyrinogen IX + 3 O2 = protoporphyrin IX + 3 H2O2
- HemJ, Protoporphyrinogen oxidase HemJ (COG1981; EC 1.3.99.-): QC826_RS00785 (WP_279763980.1, 143 aa)
- HemH, Protoheme ferro-lyase (ferrochelatase) (COG0276; EC 4.99.1.1): QC826_RS01220 (WP_279764056.1, 369 aa)
Not found in this genome: HemC (COG0181), CysG2 (COG1648)
